Fructose and mannose metabolism in Bacillus vireti DSM 15602
Subsystem of EMBL GEMs Bacillus vireti DSM 15602, a genome-scale metabolic model of Bacillus vireti DSM 15602. It holds 4 reactions and 4 genes.
The model file names no subsystems; reactions are grouped by the subsystem or pathway that their identifiers have in BiGG, VMH, KEGG or MetaCyc, so a group may be only a fragment of its pathway.

1. D Fructose 1 phosphate D glyceraldehyde 3 phosphate lyase (FBA2), EC 4.1.2.13
   D-Fructose 1-phosphate <=> Dihydroxyacetone phosphate + D-Glyceraldehyde  (cytosol)
   Genes: WP_024031049.1 or WP_034723380.1

2. Mannose 1 phosphate guanylyltransferase (MAN1PT), EC 2.7.7.13
   GTP + H+ + D-Mannose 1-phosphate => GDP-D-mannose + Diphosphate  (cytosol)
   Genes: WP_024027481.1

3. L-rhamnose transport via proton symport (RMNt)
   H+ [extracellular space] + L-Rhamnose [extracellular space] => H+ [cytosol] + L-Rhamnose [cytosol]

4. D sorbitol dehydrogenase  D fructose producing (SBTD_D2), EC 1.1.1.15
   Nicotinamide adenine dinucleotide + D-Sorbitol => D-Fructose + H+ + Nicotinamide adenine dinucleotide - reduced  (cytosol)
   Genes: WP_024028164.1

Genes: WP_024031049.1, WP_034723380.1, WP_024027481.1, WP_024028164.1